One subsystem of EMBL GEMs Nocardia carnea NBRC 14403, a genome-scale metabolic model of Nocardia carnea NBRC 14403: 5 reactions and 5 genes.
The model file names no subsystems; reactions are grouped by the subsystem or pathway that their identifiers have in BiGG, VMH, KEGG or MetaCyc, so a group may be only a fragment of its pathway.

- Acetyl-CoA + Decanoyl CoA <-> 3-Oxododecanoyl-CoA + CoA in the cytosol. Acetyl CoA C acyltransferase  decanoyl CoA (EC 2.3.1.16), encoded by ON22_RS21625.
- Acetyl-CoA + Dodecanoyl CoA n C120CoA <-> 3-Oxotetradecanoyl-CoA + CoA in the cytosol. Acetyl CoA C acyltransferase  dodecanoyl CoA, encoded by ON22_RS21625.
- O2 + 2 2-Methylbutanoyl-CoA -> 2 H2O + 2 Trans-2-Methylbut-2-enoyl-CoA in the cytosol. Acyl CoA dehydrogenase  2 methylbutnoyl CoA (EC 1.3.99.2), encoded by hsaA or ON22_RS22650.
- NAD+ + Decanoyl CoA <-> Trans-Dec-2-enoyl-CoA + H+ + NADH in the cytosol. Acyl CoA dehydrogenase  decanoyl CoA (EC 1.1.1, 1.3.99.3), encoded by ON22_RS15160 or ON22_RS04805.
- NAD+ + Dodecanoyl CoA n C120CoA <-> H+ + NADH + Trans Dodec 2 enoyl CoA in the cytosol. Acyl CoA dehydrogenase  dodecanoyl CoA, encoded by ON22_RS15160 or ON22_RS04805.

Subsystem: Lipids